Weissella koreensis WiKim0080

Carbohydrate-active enzymes of this genome, by CAZy family (locus or protein name [GenBank protein]).
Taxonomy ID: 165096
Lineage: cellular organisms; Bacteria; Bacillati; Bacillota; Bacilli; Lactobacillales; Lactobacillaceae; Weissella
Glycoside Hydrolases (GH) in 7 proteins; GlycosylTransferases (GT) in 30 proteins; Carbohydrate Esterases (CE) in 1 proteins; Carbohydrate-Binding Modules (CBM) in 2 proteins

GH2 (1): C4597_02600 [AVH74969.1]
GH20 (1): C4597_02160 [AVH74895.1]
GH25 (1): C4597_01135 [AVH74704.1]
GH31 (1): C4597_04970 [AVH75392.1]
GH43 (1): C4597_01990 [AVH74864.1]
GH73 (1): C4597_06210 [AVH75839.1]
GHnc (1): C4597_01165 [AVH74709.1]
GT2 (8): C4597_02725 [AVH74994.1]; C4597_04380 [AVH75299.1]; C4597_04390 [AVH75301.1]; C4597_02170 [AVH74897.1]; C4597_02730 [AVH74995.1]; C4597_02145 [AVH74893.1]; C4597_01815 [AVH74829.1]; C4597_06445 [AVH75645.1]
GT4 (10): C4597_00220 [AVH74528.1]; C4597_02230 [AVH74902.1]; C4597_03975 [AVH75234.1]; C4597_07205 [AVH75792.1]; C4597_04810 [AVH75368.1]; C4597_03050 [AVH75058.1]; C4597_02755 [AVH75000.1]; C4597_02225 [AVH74901.1]; C4597_03060 [AVH75060.1]; C4597_04815 [AVH75369.1]
GT8 (2): C4597_00215 [AVH74527.1]; C4597_04175 [AVH75263.1]
GT26 (1): C4597_03070 [AVH75062.1]
GT28 (1): C4597_01495 (MurG) [AVH74768.1]
GT51 (2): C4597_06725 [AVH75701.1]; C4597_01700 [AVH74806.1]
GT111 (1): C4597_01820 [AVH74830.1]
GT113 (2): C4597_00175 [AVH74520.1]; C4597_00180 [AVH74521.1]
GT119 (2): C4597_02540 [AVH74957.1]; C4597_00440 [AVH74572.1]
GTnc (1): C4597_02735 [AVH74996.1]
CE9 (1): C4597_05285 (NagA) [AVH75452.1]
CBM50 (2): C4597_02075 [AVH74880.1]; C4597_05200 [AVH75437.1]